Organism: Tardiphaga robiniae. Proteins placed by automatic annotation (unreviewed entries).

Sub-pathway: protoheme from protoporphyrin-IX
Step 1 of 1: protoporphyrin ferrochelatase (EC 4.98.1.1); coproporphyrin ferrochelatase (EC 4.99.1.9). Genes: hemH (A4A58_00955, A0A164ANQ3)
  heme b + 2 H(+) = protoporphyrin IX + Fe(2+) [RHEA:22584]
  Fe-coproporphyrin III + 2 H(+) = coproporphyrin III + Fe(2+) [RHEA:49572]

Pathway: protoheme biosynthesis (porphyrin-containing compound metabolism) in Tardiphaga robiniae.
